DNA damage response > homologous recombination repair (HR) > DNA resection MRE11-RAD50-NBS1 (MRN) complex > component MRE11
Asparagus officinalis, MapMan bin assignment (PLAZA 5.0)

Identifier: 14.3.3.1
Parent bin: DNA damage response > homologous recombination repair (HR) > DNA resection MRE11-RAD50-NBS1 (MRN) complex

Genes assigned to this bin (1):
- evm.TU.AsparagusV1_08.2764.V1.1
